MapMan bin: Protein modification > targeting peptide maturation > endomembrane system > gamma secretase complex
Species: Trochodendron aralioides
Database: MapMan bin assignment (PLAZA 5.0)
Identifier: 18.11.1.5
Parent bin: Protein modification > targeting peptide maturation > endomembrane system
Child terms with annotated genes: Protein modification > targeting peptide maturation > endomembrane system > gamma secretase complex > catalytic component PS (3); Protein modification > targeting peptide maturation > endomembrane system > gamma secretase complex > component NCT (1); Protein modification > targeting peptide maturation > endomembrane system > gamma secretase complex > component PEN2 (2); Protein modification > targeting peptide maturation > endomembrane system > gamma secretase complex > component APH1 (1)

Protein modification > targeting peptide maturation > endomembrane system > gamma secretase complex > catalytic component PS (3):
- TAR622G0553
- TAR636G0980
- TAR636G2434

Protein modification > targeting peptide maturation > endomembrane system > gamma secretase complex > component NCT (1):
- TAR622G0658

Protein modification > targeting peptide maturation > endomembrane system > gamma secretase complex > component PEN2 (2):
- TAR625G1289
- TAR381G0246

Protein modification > targeting peptide maturation > endomembrane system > gamma secretase complex > component APH1 (1):
TAR633G2589
